EMBL GEMs Methyloversatilis discipulorum FAM1: Glycerophospholipid metabolism (part 2 of 2)
Organism: Methyloversatilis discipulorum FAM1
186 reactions and 20 genes.
The model file names no subsystems; reactions are grouped by the subsystem or pathway that their identifiers have in BiGG, VMH, KEGG or MetaCyc, so a group may be only a fragment of its pathway.

97. Lysophospholipase L2 (2-acylglycerophosphotidate, n-C14:0) (LPLIPAL2A140), EC 3.1.1.5
   2-tetradecanoyl-sn-glycerol 3-phosphate + H2O → Glycerol 3-phosphate + 2 H+ + Tetradecanoate (n-C14:0)  (cytosol)

98. Lysophospholipase L2 (2-acylglycerophosphotidate, n-C14:1) (LPLIPAL2A141), EC 3.1.1.5
   2-tetradec-7-enoyl-sn-glycerol 3-phosphate + H2O → Glycerol 3-phosphate + 2 H+ + Tetradecenoate (n-C14:1)  (cytosol)

99. Lysophospholipase L2 (2-acylglycerophosphotidate, n-C16:0) (LPLIPAL2A160), EC 3.1.1.5
   2-hexadecanoyl-sn-glycerol 3-phosphate + H2O → Glycerol 3-phosphate + 2 H+ + Hexadecanoate (n-C16:0)  (cytosol)

100. Lysophospholipase L2 (2-acylglycerophosphotidate, n-C16:1) (LPLIPAL2A161)
   2-hexadec-9-enoyl-sn-glycerol 3-phosphate + H2O → Glycerol 3-phosphate + 2 H+ + Hexadecenoate (n-C16:1)  (cytosol)

101. Lysophospholipase L2 (2-acylglycerophosphotidate, n-C18:0) (LPLIPAL2A180), EC 3.1.1.5
   2-octadecanoyl-sn-glycerol 3-phosphate + H2O → Glycerol 3-phosphate + 2 H+ + Octadecanoate (n-C18:0)  (cytosol)

102. Lysophospholipase L2 (2-acylglycerophosphotidate, n-C18:1) (LPLIPAL2A181)
   2-octadec-11-enoyl-sn-glycerol 3-phosphate + H2O → Glycerol 3-phosphate + 2 H+ + Octadecenoate (n-C18:1)  (cytosol)

103. Phosphatidylglycerol phosphate phosphatase (periplasm, n-C14:0) (PGPP120pp), EC 3.1.3.27
   H2O + Phosphatidylglycerophosphate (didodecanoyl, n-C12:0) → Phosphatidylglycerol (didodecanoyl, n-C12:0) + Phosphate  (periplasm)
   Genes: METFAM1_RS0112245 [WP_019915570_1]

104. Cardiolipin synthase (periplasmic, n-C12:0) (CLPNS120pp)
   2 Phosphatidylglycerol (didodecanoyl, n-C12:0) ⇌ Cardiolipin (tetradodecanoyl, n-C12:0) + Glycerol  (periplasm)
   Genes: clsB [WP_019917175_1]

105. Cardiolipin hydrolase (periplasm, n-C12:0) (CLPNH120pp)
   Cardiolipin (tetradodecanoyl, n-C12:0) + H2O → H+ + 1,2-didodecanoyl-sn-glycerol 3-phosphate + Phosphatidylglycerol (didodecanoyl, n-C12:0)  (periplasm)

106. Phospholipase A1 (phosphatidate, n-C12:0) (periplasm) (PLIPA1A120pp), EC 3.1.1.32
   H2O + 1,2-didodecanoyl-sn-glycerol 3-phosphate → 2-dodecanoyl-sn-glycerol 3-phosphate + Dodecanoate (n-C12:0)  (periplasm)
   Genes: METFAM1_RS0102290 [WP_019917903_1]

107. Phospholipase A2 (phosphatidate, n-C12:0) (periplasm) (PLIPA2A120pp), EC 3.1.1.4
   H2O + 1,2-didodecanoyl-sn-glycerol 3-phosphate → 1-dodecanoyl-sn-glycerol 3-phosphate + Dodecanoate (n-C12:0) + H+  (periplasm)
   Genes: METFAM1_RS0102290 [WP_019917903_1]

108. Lysophospholipase L1 (2-acylglycerophosphotidate, n-C12:0) (periplasm) (LPLIPAL1A120pp), EC 3.1.1.5
   1-dodecanoyl-sn-glycerol 3-phosphate + H2O → Dodecanoate (n-C12:0) + Glycerol 3-phosphate + H+  (periplasm)
   Genes: METFAM1_RS0102865 [WP_019918033_1]

109. Phospholipase A1 (phosphatidylglycerol, n-C12:0) (periplasm) (PLIPA1G120pp)
   H2O + Phosphatidylglycerol (didodecanoyl, n-C12:0) → 2-Acyl-sn-glycero-3-phosphoglycerol (n-C12:0) + Dodecanoate (n-C12:0) + H+  (periplasm)
   Genes: METFAM1_RS0102290 [WP_019917903_1]

110. Phospholipase A2 (phosphatidylglycerol, n-C12:0) (periplasm) (PLIPA2G120pp)
   H2O + Phosphatidylglycerol (didodecanoyl, n-C12:0) → 1-Acyl-sn-glycero-3-phosphoglycerol (n-C12:0) + Dodecanoate (n-C12:0) + H+  (periplasm)
   Genes: METFAM1_RS0102290 [WP_019917903_1]

111. Lysophospholipase L1 (2-acylglycerophosphoglycerol, n-C12:0) (periplasm) (LPLIPAL1G120pp)
   1-Acyl-sn-glycero-3-phosphoglycerol (n-C12:0) + H2O → Dodecanoate (n-C12:0) + Glycerophosphoglycerol + H+  (periplasm)
   Genes: METFAM1_RS0102865 [WP_019918033_1]

112. Cardiolipin synthase (periplasmic, n-C14:0) (CLPNS140pp)
   2 Phosphatidylglycerol (ditetradecanoyl, n-C14:0) ⇌ Cardiolipin (tetratetradecanoyl, n-C14:0) + Glycerol  (periplasm)
   Genes: clsB [WP_019917175_1]

113. Cardiolipin hydrolase (periplasm, n-C14:0) (CLPNH140pp)
   Cardiolipin (tetratetradecanoyl, n-C14:0) + H2O → H+ + 1,2-ditetradecanoyl-sn-glycerol 3-phosphate + Phosphatidylglycerol (ditetradecanoyl, n-C14:0)  (periplasm)

114. Phospholipase A1 (phosphatidate, n-C14:0) (periplasm) (PLIPA1A140pp), EC 3.1.1.32
   H2O + 1,2-ditetradecanoyl-sn-glycerol 3-phosphate → 2-tetradecanoyl-sn-glycerol 3-phosphate + Tetradecanoate (n-C14:0)  (periplasm)
   Genes: METFAM1_RS0102290 [WP_019917903_1]

115. Phospholipase A2 (phosphatidate, n-C14:0) (periplasm) (PLIPA2A140pp), EC 3.1.1.4
   H2O + 1,2-ditetradecanoyl-sn-glycerol 3-phosphate → 1-tetradecanoyl-sn-glycerol 3-phosphate + H+ + Tetradecanoate (n-C14:0)  (periplasm)
   Genes: METFAM1_RS0102290 [WP_019917903_1]

116. Lysophospholipase L1 (2-acylglycerophosphotidate, n-C14:0) (periplasm) (LPLIPAL1A140pp), EC 3.1.1.5
   1-tetradecanoyl-sn-glycerol 3-phosphate + H2O → Glycerol 3-phosphate + H+ + Tetradecanoate (n-C14:0)  (periplasm)
   Genes: METFAM1_RS0102865 [WP_019918033_1]

117. Phospholipase A1 (phosphatidylglycerol, n-C14:0) (periplasm) (PLIPA1G140pp)
   H2O + Phosphatidylglycerol (ditetradecanoyl, n-C14:0) → 2-Acyl-sn-glycero-3-phosphoglycerol (n-C14:0) + H+ + Tetradecanoate (n-C14:0)  (periplasm)
   Genes: METFAM1_RS0102290 [WP_019917903_1]

118. Phospholipase A2 (phosphatidylglycerol, n-C14:0) (periplasm) (PLIPA2G140pp)
   H2O + Phosphatidylglycerol (ditetradecanoyl, n-C14:0) → 1-Acyl-sn-glycero-3-phosphoglycerol (n-C14:0) + H+ + Tetradecanoate (n-C14:0)  (periplasm)
   Genes: METFAM1_RS0102290 [WP_019917903_1]

119. Lysophospholipase L1 (2-acylglycerophosphoglycerol, n-C14:0) (periplasm) (LPLIPAL1G140pp)
   1-Acyl-sn-glycero-3-phosphoglycerol (n-C14:0) + H2O → Glycerophosphoglycerol + H+ + Tetradecanoate (n-C14:0)  (periplasm)
   Genes: METFAM1_RS0102865 [WP_019918033_1]

120. Cardiolipin synthase (periplasmic, n-C14:1) (CLPNS141pp)
   2 Phosphatidylglycerol (ditetradec-7-enoyl, n-C14:1) ⇌ Cardiolipin (tetratetradec-7-enoyl, n-C14:1) + Glycerol  (periplasm)
   Genes: clsB [WP_019917175_1]

121. Cardiolipin hydrolase (periplasm, n-C14:1) (CLPNH141pp)
   Cardiolipin (tetratetradec-7-enoyl, n-C14:1) + H2O → H+ + 1,2-ditetradec-7-enoyl-sn-glycerol 3-phosphate + Phosphatidylglycerol (ditetradec-7-enoyl, n-C14:1)  (periplasm)

122. Phospholipase A1 (phosphatidate, n-C14:1) (periplasm) (PLIPA1A141pp), EC 3.1.1.32
   H2O + 1,2-ditetradec-7-enoyl-sn-glycerol 3-phosphate → 2-tetradec-7-enoyl-sn-glycerol 3-phosphate + Tetradecenoate (n-C14:1)  (periplasm)
   Genes: METFAM1_RS0102290 [WP_019917903_1]

123. Phospholipase A2 (phosphatidate, n-C14:1) (periplasm) (PLIPA2A141pp), EC 3.1.1.4
   H2O + 1,2-ditetradec-7-enoyl-sn-glycerol 3-phosphate → 1-tetradec-7-enoyl-sn-glycerol 3-phosphate + H+ + Tetradecenoate (n-C14:1)  (periplasm)
   Genes: METFAM1_RS0102290 [WP_019917903_1]

124. Lysophospholipase L1 (2-acylglycerophosphotidate, n-C14:1) (periplasm) (LPLIPAL1A141pp), EC 3.1.1.5
   1-tetradec-7-enoyl-sn-glycerol 3-phosphate + H2O → Glycerol 3-phosphate + H+ + Tetradecenoate (n-C14:1)  (periplasm)
   Genes: METFAM1_RS0102865 [WP_019918033_1]

125. Phospholipase A1 (phosphatidylglycerol, n-C14:1) (periplasm) (PLIPA1G141pp)
   H2O + Phosphatidylglycerol (ditetradec-7-enoyl, n-C14:1) → 2-Acyl-sn-glycero-3-phosphoglycerol (n-C14:1) + H+ + Tetradecenoate (n-C14:1)  (periplasm)
   Genes: METFAM1_RS0102290 [WP_019917903_1]

126. Phospholipase A2 (phosphatidylglycerol, n-C14:1) (periplasm) (PLIPA2G141pp)
   H2O + Phosphatidylglycerol (ditetradec-7-enoyl, n-C14:1) → 1-Acyl-sn-glycero-3-phosphoglycerol (n-C14:1) + H+ + Tetradecenoate (n-C14:1)  (periplasm)
   Genes: METFAM1_RS0102290 [WP_019917903_1]

127. Lysophospholipase L1 (2-acylglycerophosphoglycerol, n-C14:1) (periplasm) (LPLIPAL1G141pp)
   1-Acyl-sn-glycero-3-phosphoglycerol (n-C14:1) + H2O → Glycerophosphoglycerol + H+ + Tetradecenoate (n-C14:1)  (periplasm)
   Genes: METFAM1_RS0102865 [WP_019918033_1]

128. Cardiolipin synthase (periplasmic, n-C16:0) (CLPNS160pp)
   2 Phosphatidylglycerol (dihexadecanoyl, n-C16:0) ⇌ Cardiolipin (tetrahexadecanoyl, n-C16:0) + Glycerol  (periplasm)
   Genes: clsB [WP_019917175_1]

129. Cardiolipin hydrolase (periplasm, n-C16:0) (CLPNH160pp)
   Cardiolipin (tetrahexadecanoyl, n-C16:0) + H2O → H+ + 1,2-dihexadecanoyl-sn-glycerol 3-phosphate + Phosphatidylglycerol (dihexadecanoyl, n-C16:0)  (periplasm)

130. Phospholipase A1 (phosphatidate, n-C16:0) (periplasm) (PLIPA1A160pp), EC 3.1.1.32
   H2O + 1,2-dihexadecanoyl-sn-glycerol 3-phosphate → 2-hexadecanoyl-sn-glycerol 3-phosphate + Hexadecanoate (n-C16:0)  (periplasm)
   Genes: METFAM1_RS0102290 [WP_019917903_1]

131. Phospholipase A2 (phosphatidate, n-C16:0) (periplasm) (PLIPA2A160pp), EC 3.1.1.4
   H2O + 1,2-dihexadecanoyl-sn-glycerol 3-phosphate → 1-hexadecanoyl-sn-glycerol 3-phosphate + H+ + Hexadecanoate (n-C16:0)  (periplasm)
   Genes: METFAM1_RS0102290 [WP_019917903_1]

132. Lysophospholipase L1 (2-acylglycerophosphotidate, n-C16:0) (periplasm) (LPLIPAL1A160pp), EC 3.1.1.5
   1-hexadecanoyl-sn-glycerol 3-phosphate + H2O → Glycerol 3-phosphate + H+ + Hexadecanoate (n-C16:0)  (periplasm)
   Genes: METFAM1_RS0102865 [WP_019918033_1]

133. Phospholipase A1 (phosphatidylglycerol, n-C16:0) (periplasm) (PLIPA1G160pp)
   H2O + Phosphatidylglycerol (dihexadecanoyl, n-C16:0) → 2-Acyl-sn-glycero-3-phosphoglycerol (n-C16:0) + H+ + Hexadecanoate (n-C16:0)  (periplasm)
   Genes: METFAM1_RS0102290 [WP_019917903_1]

134. Phospholipase A2 (phosphatidylglycerol, n-C16:0) (periplasm) (PLIPA2G160pp)
   H2O + Phosphatidylglycerol (dihexadecanoyl, n-C16:0) → 1-Acyl-sn-glycero-3-phosphoglycerol (n-C16:0) + H+ + Hexadecanoate (n-C16:0)  (periplasm)
   Genes: METFAM1_RS0102290 [WP_019917903_1]

135. Lysophospholipase L1 (2-acylglycerophosphoglycerol, n-C16:0) (periplasm) (LPLIPAL1G160pp)
   1-Acyl-sn-glycero-3-phosphoglycerol (n-C16:0) + H2O → Glycerophosphoglycerol + H+ + Hexadecanoate (n-C16:0)  (periplasm)
   Genes: METFAM1_RS0102865 [WP_019918033_1]

136. Cardiolipin synthase (periplasmic, n-C16:1) (CLPNS161pp)
   2 Phosphatidylglycerol (dihexadec-9-enoyl, n-C16:1) ⇌ Cardiolipin (tetrahexadec-9-enoyl, n-C16:1) + Glycerol  (periplasm)
   Genes: clsB [WP_019917175_1]

137. Cardiolipin hydrolase (periplasm, n-C16:1) (CLPNH161pp)
   Cardiolipin (tetrahexadec-9-enoyl, n-C16:1) + H2O → H+ + 1,2-dihexadec-9-enoyl-sn-glycerol 3-phosphate + Phosphatidylglycerol (dihexadec-9-enoyl, n-C16:1)  (periplasm)

138. Phospholipase A1 (phosphatidate, n-C16:1) (periplasm) (PLIPA1A161pp)
   H2O + 1,2-dihexadec-9-enoyl-sn-glycerol 3-phosphate → 2-hexadec-9-enoyl-sn-glycerol 3-phosphate + Hexadecenoate (n-C16:1)  (periplasm)
   Genes: METFAM1_RS0102290 [WP_019917903_1]

139. Phospholipase A2 (phosphatidate, n-C16:1) (periplasm) (PLIPA2A161pp)
   H2O + 1,2-dihexadec-9-enoyl-sn-glycerol 3-phosphate → 1-hexadec-9-enoyl-sn-glycerol 3-phosphate + H+ + Hexadecenoate (n-C16:1)  (periplasm)
   Genes: METFAM1_RS0102290 [WP_019917903_1]

140. Lysophospholipase L1 (2-acylglycerophosphotidate, n-C16:1) (periplasm) (LPLIPAL1A161pp)
   1-hexadec-9-enoyl-sn-glycerol 3-phosphate + H2O → Glycerol 3-phosphate + H+ + Hexadecenoate (n-C16:1)  (periplasm)
   Genes: METFAM1_RS0102865 [WP_019918033_1]

141. Phospholipase A1 (phosphatidylglycerol, n-C16:1) (periplasm) (PLIPA1G161pp)
   H2O + Phosphatidylglycerol (dihexadec-9-enoyl, n-C16:1) → 2-Acyl-sn-glycero-3-phosphoglycerol (n-C16:1) + H+ + Hexadecenoate (n-C16:1)  (periplasm)
   Genes: METFAM1_RS0102290 [WP_019917903_1]

142. Phospholipase A2 (phosphatidylglycerol, n-C16:1) (periplasm) (PLIPA2G161pp)
   H2O + Phosphatidylglycerol (dihexadec-9-enoyl, n-C16:1) → 1-Acyl-sn-glycero-3-phosphoglycerol (n-C16:1) + H+ + Hexadecenoate (n-C16:1)  (periplasm)
   Genes: METFAM1_RS0102290 [WP_019917903_1]

143. Lysophospholipase L1 (2-acylglycerophosphoglycerol, n-C16:1) (periplasm) (LPLIPAL1G161pp)
   1-Acyl-sn-glycero-3-phosphoglycerol (n-C16:1) + H2O → Glycerophosphoglycerol + H+ + Hexadecenoate (n-C16:1)  (periplasm)
   Genes: METFAM1_RS0102865 [WP_019918033_1]

144. Cardiolipin synthase (periplasmic, n-C18:0) (CLPNS180pp)
   2 Phosphatidylglycerol (dioctadecanoyl, n-C18:0) ⇌ Cardiolipin (tetraoctadecanoyl, n-C18:0) + Glycerol  (periplasm)
   Genes: clsB [WP_019917175_1]

145. Cardiolipin hydrolase (periplasm, n-C18:0) (CLPNH180pp)
   Cardiolipin (tetraoctadecanoyl, n-C18:0) + H2O → H+ + 1,2-dioctadecanoyl-sn-glycerol 3-phosphate + Phosphatidylglycerol (dioctadecanoyl, n-C18:0)  (periplasm)

146. Phospholipase A1 (phosphatidate, n-C18:0) (periplasm) (PLIPA1A180pp), EC 3.1.1.32
   H2O + 1,2-dioctadecanoyl-sn-glycerol 3-phosphate → 2-octadecanoyl-sn-glycerol 3-phosphate + Octadecanoate (n-C18:0)  (periplasm)
   Genes: METFAM1_RS0102290 [WP_019917903_1]

147. Phospholipase A2 (phosphatidate, n-C18:0) (periplasm) (PLIPA2A180pp), EC 3.1.1.4
   H2O + 1,2-dioctadecanoyl-sn-glycerol 3-phosphate → 1-octadecanoyl-sn-glycerol 3-phosphate + H+ + Octadecanoate (n-C18:0)  (periplasm)
   Genes: METFAM1_RS0102290 [WP_019917903_1]

148. Lysophospholipase L1 (2-acylglycerophosphotidate, n-C18:0) (periplasm) (LPLIPAL1A180pp), EC 3.1.1.5
   1-octadecanoyl-sn-glycerol 3-phosphate + H2O → Glycerol 3-phosphate + H+ + Octadecanoate (n-C18:0)  (periplasm)
   Genes: METFAM1_RS0102865 [WP_019918033_1]

149. Phospholipase A1 (phosphatidylglycerol, n-C18:0) (periplasm) (PLIPA1G180pp)
   H2O + Phosphatidylglycerol (dioctadecanoyl, n-C18:0) → 2-Acyl-sn-glycero-3-phosphoglycerol (n-C18:0) + H+ + Octadecanoate (n-C18:0)  (periplasm)
   Genes: METFAM1_RS0102290 [WP_019917903_1]

150. Phospholipase A2 (phosphatidylglycerol, n-C18:0) (periplasm) (PLIPA2G180pp)
   H2O + Phosphatidylglycerol (dioctadecanoyl, n-C18:0) → 1-Acyl-sn-glycero-3-phosphoglycerol (n-C18:0) + H+ + Octadecanoate (n-C18:0)  (periplasm)
   Genes: METFAM1_RS0102290 [WP_019917903_1]

151. Lysophospholipase L1 (2-acylglycerophosphoglycerol, n-C18:0) (periplasm) (LPLIPAL1G180pp)
   1-Acyl-sn-glycero-3-phosphoglycerol (n-C18:0) + H2O → Glycerophosphoglycerol + H+ + Octadecanoate (n-C18:0)  (periplasm)
   Genes: METFAM1_RS0102865 [WP_019918033_1]

152. Cardiolipin synthase (periplasmic, n-C18:1) (CLPNS181pp)
   2 Phosphatidylglycerol (dioctadec-11-enoyl, n-C18:1) ⇌ Cardiolipin (tetraoctadec-11-enoyl, n-C18:1) + Glycerol  (periplasm)
   Genes: clsB [WP_019917175_1]

153. Cardiolipin hydrolase (periplasm, n-C18:1) (CLPNH181pp)
   Cardiolipin (tetraoctadec-11-enoyl, n-C18:1) + H2O → H+ + 1,2-dioctadec-11-enoyl-sn-glycerol 3-phosphate + Phosphatidylglycerol (dioctadec-11-enoyl, n-C18:1)  (periplasm)

154. Phospholipase A1 (phosphatidate, n-C18:1) (periplasm) (PLIPA1A181pp)
   H2O + 1,2-dioctadec-11-enoyl-sn-glycerol 3-phosphate → 2-octadec-11-enoyl-sn-glycerol 3-phosphate + Octadecenoate (n-C18:1)  (periplasm)
   Genes: METFAM1_RS0102290 [WP_019917903_1]

155. Phospholipase A2 (phosphatidate, n-C18:1) (periplasm) (PLIPA2A181pp)
   H2O + 1,2-dioctadec-11-enoyl-sn-glycerol 3-phosphate → 1-octadec-11-enoyl-sn-glycerol 3-phosphate + H+ + Octadecenoate (n-C18:1)  (periplasm)
   Genes: METFAM1_RS0102290 [WP_019917903_1]

156. Lysophospholipase L1 (2-acylglycerophosphotidate, n-C18:1) (periplasm) (LPLIPAL1A181pp)
   1-octadec-11-enoyl-sn-glycerol 3-phosphate + H2O → Glycerol 3-phosphate + H+ + Octadecenoate (n-C18:1)  (periplasm)
   Genes: METFAM1_RS0102865 [WP_019918033_1]

157. Phospholipase A1 (phosphatidylglycerol, n-C18:1) (periplasm) (PLIPA1G181pp)
   H2O + Phosphatidylglycerol (dioctadec-11-enoyl, n-C18:1) → 2-Acyl-sn-glycero-3-phosphoglycerol (n-C18:1) + H+ + Octadecenoate (n-C18:1)  (periplasm)
   Genes: METFAM1_RS0102290 [WP_019917903_1]

158. Phospholipase A2 (phosphatidylglycerol, n-C18:1) (periplasm) (PLIPA2G181pp)
   H2O + Phosphatidylglycerol (dioctadec-11-enoyl, n-C18:1) → 1-Acyl-sn-glycero-3-phosphoglycerol (n-C18:1) + H+ + Octadecenoate (n-C18:1)  (periplasm)
   Genes: METFAM1_RS0102290 [WP_019917903_1]

159. Lysophospholipase L1 (2-acylglycerophosphoglycerol, n-C18:1) (periplasm) (LPLIPAL1G181pp)
   1-Acyl-sn-glycero-3-phosphoglycerol (n-C18:1) + H2O → Glycerophosphoglycerol + H+ + Octadecenoate (n-C18:1)  (periplasm)
   Genes: METFAM1_RS0102865 [WP_019918033_1]

160. Phosphatidylglycerol phosphate phosphatase (periplasm, n-C14:0) (PGPP140pp)
   H2O + Phosphatidylglycerophosphate (ditetradecanoyl, n-C14:0) → Phosphatidylglycerol (ditetradecanoyl, n-C14:0) + Phosphate  (periplasm)
   Genes: METFAM1_RS0112245 [WP_019915570_1]

161. Phosphatidylglycerol phosphate phosphatase (periplasm, n-C14:1) (PGPP141pp)
   H2O + Phosphatidylglycerophosphate (ditetradec-7-enoyl, n-C14:1) → Phosphatidylglycerol (ditetradec-7-enoyl, n-C14:1) + Phosphate  (periplasm)
   Genes: METFAM1_RS0112245 [WP_019915570_1]

162. Phosphatidylglycerol phosphate phosphatase (periplasm, n-C16:0) (PGPP160pp), EC 3.1.3.27
   H2O + Phosphatidylglycerophosphate (dihexadecanoyl, n-C16:0) → Phosphatidylglycerol (dihexadecanoyl, n-C16:0) + Phosphate  (periplasm)
   Genes: METFAM1_RS0112245 [WP_019915570_1]

163. Phosphatidylglycerol phosphate phosphatase (periplasm, n-C16:1) (PGPP161pp), EC 3.1.3.27
   H2O + Phosphatidylglycerophosphate (dihexadec-9-enoyl, n-C16:1) → Phosphatidylglycerol (dihexadec-9-enoyl, n-C16:1) + Phosphate  (periplasm)
   Genes: METFAM1_RS0112245 [WP_019915570_1]

164. Phosphatidylglycerol phosphate phosphatase (periplasm, n-C18:0) (PGPP180pp), EC 3.1.3.27
   H2O + Phosphatidylglycerophosphate (dioctadecanoyl, n-C18:0) → Phosphatidylglycerol (dioctadecanoyl, n-C18:0) + Phosphate  (periplasm)
   Genes: METFAM1_RS0112245 [WP_019915570_1]

165. Phosphatidylglycerol phosphate phosphatase (periplasm, n-C18:1) (PGPP181pp), EC 3.1.3.27
   H2O + Phosphatidylglycerophosphate (dioctadec-11-enoyl, n-C18:1) → Phosphatidylglycerol (dioctadec-11-enoyl, n-C18:1) + Phosphate  (periplasm)
   Genes: METFAM1_RS0112245 [WP_019915570_1]

166. Phospholipase A1 (phosphatidylethanolamine, n-C12:0) (periplasm) (PLIPA1E120pp)
   H2O + Phosphatidylethanolamine (didodecanoyl, n-C12:0) → 2-Acyl-sn-glycero-3-phosphoethanolamine (n-C12:0) + Dodecanoate (n-C12:0) + H+  (periplasm)
   Genes: METFAM1_RS0102290 [WP_019917903_1]

167. Phospholipase A1 (phosphatidylethanolamine, n-C14:0) (periplasm) (PLIPA1E140pp)
   H2O + Phosphatidylethanolamine (ditetradecanoyl, n-C14:0) → 2-Acyl-sn-glycero-3-phosphoethanolamine (n-C14:0) + H+ + Tetradecanoate (n-C14:0)  (periplasm)
   Genes: METFAM1_RS0102290 [WP_019917903_1]

168. Phospholipase A1 (phosphatidylethanolamine, n-C14:1) (periplasm) (PLIPA1E141pp)
   H2O + Phosphatidylethanolamine (ditetradec-7-enoyl, n-C14:1) → 2-Acyl-sn-glycero-3-phosphoethanolamine (n-C14:1) + H+ + Tetradecenoate (n-C14:1)  (periplasm)
   Genes: METFAM1_RS0102290 [WP_019917903_1]

169. Phospholipase A1 (phosphatidylethanolamine, n-C16:0) (periplasm) (PLIPA1E160pp), EC 3.1.1.32
   H2O + Phosphatidylethanolamine (dihexadecanoyl, n-C16:0) → 2-Acyl-sn-glycero-3-phosphoethanolamine (n-C16:0) + H+ + Hexadecanoate (n-C16:0)  (periplasm)
   Genes: METFAM1_RS0102290 [WP_019917903_1]

170. Phospholipase A1 (phosphatidylethanolamine, n-C16:1) (periplasm) (PLIPA1E161pp)
   H2O + Phosphatidylethanolamine (dihexadec-9enoyl, n-C16:1) → 2-Acyl-sn-glycero-3-phosphoethanolamine (n-C16:1) + H+ + Hexadecenoate (n-C16:1)  (periplasm)
   Genes: METFAM1_RS0102290 [WP_019917903_1]

171. Phospholipase A1 (phosphatidylethanolamine, n-C18:0) (periplasm) (PLIPA1E180pp), EC 3.1.1.32
   H2O + Phosphatidylethanolamine (dioctadecanoyl, n-C18:0) → 2-Acyl-sn-glycero-3-phosphoethanolamine (n-C18:0) + H+ + Octadecanoate (n-C18:0)  (periplasm)
   Genes: METFAM1_RS0102290 [WP_019917903_1]

172. Phospholipase A1 (phosphatidylethanolamine, n-C18:1) (periplasm) (PLIPA1E181pp)
   H2O + Phosphatidylethanolamine (dioctadec-11-enoyl, n-C18:1) → 2-Acyl-sn-glycero-3-phosphoethanolamine (n-C18:1) + H+ + Octadecenoate (n-C18:1)  (periplasm)
   Genes: METFAM1_RS0102290 [WP_019917903_1]

173. Phospholipase A2 (phosphatidylethanolamine, n-C12:0) (periplasm) (PLIPA2E120pp)
   H2O + Phosphatidylethanolamine (didodecanoyl, n-C12:0) → 1-Acyl-sn-glycero-3-phosphoethanolamine (n-C12:0) + Dodecanoate (n-C12:0) + H+  (periplasm)
   Genes: METFAM1_RS0102290 [WP_019917903_1]

174. Lysophospholipase L1 (2-acylglycerophosphoethanolamine, n-C12:0) (periplasm) (LPLIPAL1E120pp)
   1-Acyl-sn-glycero-3-phosphoethanolamine (n-C12:0) + H2O → Dodecanoate (n-C12:0) + Sn-Glycero-3-phosphoethanolamine + H+  (periplasm)
   Genes: METFAM1_RS0102865 [WP_019918033_1]

175. Phospholipase A2 (phosphatidylethanolamine, n-C14:0) (periplasm) (PLIPA2E140pp)
   H2O + Phosphatidylethanolamine (ditetradecanoyl, n-C14:0) → 1-Acyl-sn-glycero-3-phosphoethanolamine (n-C14:0) + H+ + Tetradecanoate (n-C14:0)  (periplasm)
   Genes: METFAM1_RS0102290 [WP_019917903_1]

176. Lysophospholipase L1 (2-acylglycerophosphoethanolamine, n-C14:0) (periplasm) (LPLIPAL1E140pp)
   1-Acyl-sn-glycero-3-phosphoethanolamine (n-C14:0) + H2O → Sn-Glycero-3-phosphoethanolamine + H+ + Tetradecanoate (n-C14:0)  (periplasm)
   Genes: METFAM1_RS0102865 [WP_019918033_1]

177. Phospholipase A2 (phosphatidylethanolamine, n-C14:1) (periplasm) (PLIPA2E141pp)
   H2O + Phosphatidylethanolamine (ditetradec-7-enoyl, n-C14:1) → 1-Acyl-sn-glycero-3-phosphoethanolamine (n-C14:1) + H+ + Tetradecenoate (n-C14:1)  (periplasm)
   Genes: METFAM1_RS0102290 [WP_019917903_1]

178. Lysophospholipase L1 (2-acylglycerophosphoethanolamine, n-C14:1) (periplasm) (LPLIPAL1E141pp)
   1-Acyl-sn-glycero-3-phosphoethanolamine (n-C14:1) + H2O → Sn-Glycero-3-phosphoethanolamine + H+ + Tetradecenoate (n-C14:1)  (periplasm)
   Genes: METFAM1_RS0102865 [WP_019918033_1]

179. Phospholipase A2 (phosphatidylethanolamine, n-C16:0) (periplasm) (PLIPA2E160pp)
   H2O + Phosphatidylethanolamine (dihexadecanoyl, n-C16:0) → 1-Acyl-sn-glycero-3-phosphoethanolamine (n-C16:0) + H+ + Hexadecanoate (n-C16:0)  (periplasm)
   Genes: METFAM1_RS0102290 [WP_019917903_1]

180. Lysophospholipase L1 (2-acylglycerophosphoethanolamine, n-C16:0) (periplasm) (LPLIPAL1E160pp)
   1-Acyl-sn-glycero-3-phosphoethanolamine (n-C16:0) + H2O → Sn-Glycero-3-phosphoethanolamine + H+ + Hexadecanoate (n-C16:0)  (periplasm)
   Genes: METFAM1_RS0102865 [WP_019918033_1]

181. Phospholipase A2 (phosphatidylethanolamine, n-C16:1) (periplasm) (PLIPA2E161pp)
   H2O + Phosphatidylethanolamine (dihexadec-9enoyl, n-C16:1) → 1-Acyl-sn-glycero-3-phosphoethanolamine (n-C16:1) + H+ + Hexadecenoate (n-C16:1)  (periplasm)
   Genes: METFAM1_RS0102290 [WP_019917903_1]

182. Lysophospholipase L1 (2-acylglycerophosphoethanolamine, n-C16:1) (periplasm) (LPLIPAL1E161pp)
   1-Acyl-sn-glycero-3-phosphoethanolamine (n-C16:1) + H2O → Sn-Glycero-3-phosphoethanolamine + H+ + Hexadecenoate (n-C16:1)  (periplasm)
   Genes: METFAM1_RS0102865 [WP_019918033_1]

183. Phospholipase A2 (phosphatidylethanolamine, n-C18:0) (periplasm) (PLIPA2E180pp)
   H2O + Phosphatidylethanolamine (dioctadecanoyl, n-C18:0) → 1-Acyl-sn-glycero-3-phosphoethanolamine (n-C18:0) + H+ + Octadecanoate (n-C18:0)  (periplasm)
   Genes: METFAM1_RS0102290 [WP_019917903_1]

184. Lysophospholipase L1 (2-acylglycerophosphoethanolamine, n-C18:0) (periplasm) (LPLIPAL1E180pp)
   1-Acyl-sn-glycero-3-phosphoethanolamine (n-C18:0) + H2O → Sn-Glycero-3-phosphoethanolamine + H+ + Octadecanoate (n-C18:0)  (periplasm)
   Genes: METFAM1_RS0102865 [WP_019918033_1]

185. Phospholipase A2 (phosphatidylethanolamine, n-C18:1) (periplasm) (PLIPA2E181pp)
   H2O + Phosphatidylethanolamine (dioctadec-11-enoyl, n-C18:1) → 1-Acyl-sn-glycero-3-phosphoethanolamine (n-C18:1) + H+ + Octadecenoate (n-C18:1)  (periplasm)
   Genes: METFAM1_RS0102290 [WP_019917903_1]

186. Lysophospholipase L1 (2-acylglycerophosphoethanolamine, n-C18:1) (periplasm) (LPLIPAL1E181pp)
   1-Acyl-sn-glycero-3-phosphoethanolamine (n-C18:1) + H2O → Sn-Glycero-3-phosphoethanolamine + H+ + Octadecenoate (n-C18:1)  (periplasm)
   Genes: METFAM1_RS0102865 [WP_019918033_1]